Naumovozyma_castellii (Yeast-Species-GEMs, models): Reactions with no subsystem (part 1 of 11)
Organism: Naumovozyma castellii
1841 reactions and 362 genes.

- UDP-D-glucose [cytoplasm] => (1->6)-beta-D-glucan [cell envelope] + H+ [cytoplasm] + UDP [cytoplasm]. 1,6-beta-glucan synthase, encoded by G0VH76_NAUCC or G0VF75_NAUCC.
- 0.758047 (1->3)-beta-D-glucan [cell envelope] + 0.253277 (1->6)-beta-D-glucan [cell envelope] + 0.366017 glycogen [cytoplasm] + 0.719993 mannan [cytoplasm] + 0.140037 trehalose [cytoplasm] => carbohydrate [cytoplasm]. carbohydrate pseudoreaction, no gene assigned.
- 55.3 ATP + 55.3 H2O + lipid + protein + carbohydrate + RNA + DNA + cofactor + ion => 55.3 ADP + biomass + 55.3 H+ + 55.3 phosphate in the cytoplasm. biomass pseudoreaction, no gene assigned.
- 3-hexaprenyl-4-hydroxybenzoic acid + 0.5 oxygen => 3-hexaprenyl-4,5-dihydroxybenzoic acid in the cytoplasm. 3-hexaprenyl-4,5-dihydroxybenzoate hydroxylase, encoded by G0V8E0_NAUCC.
- 3-hexaprenyl-4,5-dihydroxybenzoic acid [cytoplasm] <=> 3-hexaprenyl-4,5-dihydroxybenzoic acid [mitochondrion]. 3-hexaprenyl-4,5-dihydroxybenzoate transport, no gene assigned.
- 4-amino-4-deoxychorismate => 4-aminobenzoate + H+ + pyruvate in the cytoplasm. 4-aminobenzoate synthase (EC 4.1.3.38), encoded by G0VGT5_NAUCC.
- 4-aminobenzoate [cytoplasm] <=> 4-aminobenzoate [extracellular]. 4-aminobenzoate transport, no gene assigned.
- 4-aminobenzoate [cytoplasm] <=> 4-aminobenzoate [mitochondrion]. 4-aminobenzoate transport, no gene assigned.
- (R)-lactate [cytoplasm] + pyruvate [mitochondrion] <=> (R)-lactate [mitochondrion] + pyruvate [cytoplasm]. D-lactate/pyruvate antiport, no gene assigned.
- H+ [cytoplasm] + pyruvate [cytoplasm] => H+ [mitochondrion] + pyruvate [mitochondrion]. pyruvate transport, encoded by (G0VEG2_NAUCC and G0VG32_NAUCC) or (G0VEG2_NAUCC and G0VDT7_NAUCC).
- 4-hydroxy-4-methyl-2-oxoglutarate <=> 2 pyruvate in the cytoplasm. 4-hydroxy-4-methyl-2-oxoglutarate pyruvate-lyase (pyruvate-forming) (EC 4.1.3.17, 4.1.1.3), encoded by NCAS0I00710. NOTES: added after new annotation (PR #142)
- 2-oxoglutarate + L-alanine <=> L-glutamate + pyruvate in the cytoplasm. L-Alanine:2-oxoglutarate aminotransferase (EC 2.6.1.2), encoded by G0VBZ1_NAUCC or G0V9H0_NAUCC. NOTES: added after new annotation (PR #142)
- 4-methylthio-2-oxobutanoate + L-glutamate => 2-oxoglutarate + L-methionine in the cytoplasm. 2-keto-4-methylthiobutyrate transamination, encoded by G0VL14_NAUCC or G0VL14_NAUCC or G0VF72_NAUCC or G0VA76_NAUCC.
- 2-oxoadipic acid [mitochondrion] + 2-oxoglutarate [cytoplasm] <=> 2-oxoadipic acid [cytoplasm] + 2-oxoglutarate [mitochondrion]. 2-oxoadipate and 2-oxoglutarate transport, encoded by G0VB96_NAUCC.
- 2-oxoglutarate [cytoplasm] + citrate [mitochondrion] <=> 2-oxoglutarate [mitochondrion] + citrate [cytoplasm]. AKG transporter, mitochonrial, encoded by G0VC58_NAUCC.
- (S)-malate [cytoplasm] + 2-oxoglutarate [mitochondrion] => (S)-malate [mitochondrion] + 2-oxoglutarate [cytoplasm]. oxoglutarate/malate exchange, encoded by G0VB96_NAUCC.
- 2-oxoglutarate [cytoplasm] <=> 2-oxoglutarate [nucleus]. 2-oxoglutarate transport, no gene assigned.
- 2-oxoglutarate [extracellular] <=> 2-oxoglutarate [cytoplasm]. 2-oxoglutarate transport, no gene assigned.
- 2-oxoglutarate [cytoplasm] <=> 2-oxoglutarate [peroxisome]. AKG transporter, peroxisome, no gene assigned.
- (S)-malate [extracellular] + 2-oxoglutarate [cytoplasm] <=> (S)-malate [cytoplasm] + 2-oxoglutarate [extracellular]. alpha-ketoglutarate/malate transporter, no gene assigned.
- (S)-malate [cytoplasm] + phosphate [mitochondrion] => (S)-malate [mitochondrion] + phosphate [cytoplasm]. malate transport, encoded by G0V622_NAUCC.
- (S)-malate [cytoplasm] + citrate [peroxisome] <=> (S)-malate [peroxisome] + citrate [cytoplasm]. citrate/malate antiport, no gene assigned.
- (S)-malate [peroxisome] + oxaloacetate [cytoplasm] <=> (S)-malate [cytoplasm] + oxaloacetate [peroxisome]. malate/oxaloacetate shuttle, no gene assigned.
- (S)-malate [extracellular] <=> (S)-malate [cytoplasm]. L-malate transport, no gene assigned.
- citrate [extracellular] <=> citrate [cytoplasm]. citrate transport, no gene assigned.
- citrate [cytoplasm] + isocitrate [peroxisome] <=> citrate [peroxisome] + isocitrate [cytoplasm]. citrate/isocitrate antiport, no gene assigned.
- H2O + N-(4-oxoglutarate)-L-cysteinylglycine <=> 2-oxoglutarate + L-cysteinylglycine in the cytoplasm. Deaminated glutathione amidase (dGSH amidase) (EC 3.5.1.-) (Nitrilase homolog 1), encoded by G0V7T2_NAUCC. NOTES: added after new annotation (PR #142)
- H2O + 2-Oxoglutaramate <=> 2-oxoglutarate + ammonium in the cytoplasm. Monoamide of a dicarboxylic acid amidohydrolase (EC 3.5.1.3), encoded by G0V6X6_NAUCC or G0VII4_NAUCC. NOTES: added after new annotation (PR #142)
- 2-oxobutanoate + L-glutamate <=> 2-oxoglutarate + 2-aminobutanoate in the cytoplasm. 2-aminobutanoate:2-oxoglutarate aminotransferase (EC 2.6.1.42), no gene assigned. NOTES: added after the Biolog update (PR #149); bigg:RE2034C;2-aminobutanoate_N Source
- NAD + 2-hydroxyglutarate <=> 2-oxoglutarate + H+ + NADH in the cytoplasm. phosphoglycerate dehydrogenase (EC 1.1.1.95), no gene assigned. NOTES: metabolites observed in metabolomics data (PR #156)
- 2-oxoglutarate + beta-alanine <=> L-glutamate + 3-oxopropanoate in the cytoplasm. beta-alanine:2-oxoglutarate aminotransferase (EC 2.6.1.19, 2.6.1.55), no gene assigned. NOTES: metabolites observed in metabolomics data (PR #156)
- L-aspartate [mitochondrion] + L-glutamate [cytoplasm] => L-aspartate [cytoplasm] + L-glutamate [mitochondrion]. aspartate-glutamate transporter, encoded by G0VAM0_NAUCC.
- H+ [extracellular] + L-aspartate [extracellular] <=> H+ [cytoplasm] + L-aspartate [cytoplasm]. L-aspartate transport, encoded by G0V721_NAUCC or G0V7K2_NAUCC or G0VJY7_NAUCC or G0VE16_NAUCC or G0V566_NAUCC or G0VAE4_NAUCC or NCAS0B08580 or G0V828_NAUCC.
- L-aspartate [cytoplasm] + L-glutamate [peroxisome] <=> L-aspartate [peroxisome] + L-glutamate [cytoplasm]. aspartate-glutamate transporter, no gene assigned.
- L-glutamate [cytoplasm] => L-glutamate [mitochondrion]. L-glutamate transport, encoded by G0VAM0_NAUCC.
- H+ [extracellular] + L-glutamate [extracellular] <=> H+ [cytoplasm] + L-glutamate [cytoplasm]. L-glutamate transport, encoded by G0V721_NAUCC or G0V7K2_NAUCC or G0VJY7_NAUCC or G0VE16_NAUCC or G0V566_NAUCC or G0VAE4_NAUCC or NCAS0B08580 or G0V828_NAUCC.
- L-glutamate [cytoplasm] <=> L-glutamate [nucleus]. L-glutamate transport, no gene assigned.
- glyceraldehyde 3-phosphate + L-glutamine + aldehydo-D-ribose 5-phosphate <=> H+ + 3 H2O + L-glutamate + phosphate + pyridoxal 5'-phosphate in the cytoplasm. D-ribose 5-phosphate,D-glyceraldehyde 3-phosphate pyridoxal 5-phosphate-lyase (glutamine-hydrolyzing) (EC 4.3.3.6, 3.5.1.2), encoded by NCAS0H03640. NOTES: added after new annotation (PR #142)
- D-ribulose 5-phosphate + glyceraldehyde 3-phosphate + L-glutamine <=> H+ + 3 H2O + L-glutamate + phosphate + pyridoxal 5'-phosphate in the cytoplasm. D-ribulose 5-phosphate,D-glyceraldehyde 3-phosphate pyridoxal 5-phosphate-lyase (EC 4.3.3.6, 3.5.1.2), encoded by NCAS0H03630. NOTES: added after new annotation (PR #142)
- H+ + 3-oxopropanoate => acetaldehyde + CO2 in the cytoplasm. 3-oxopropanoate carboxy-lyase (EC 4.1.1.-, 4.2.1.155), no gene assigned. NOTES: metabolites observed in metabolomics data (PR #156)
- acetaldehyde [mitochondrion] <=> acetaldehyde [cytoplasm]. acetaldehyde transport, no gene assigned.
- acetaldehyde [extracellular] <=> acetaldehyde [cytoplasm]. acetaldehyde transport, no gene assigned.
- H+ [extracellular] + 2-aminobutanoate [extracellular] <=> H+ [cytoplasm] + 2-aminobutanoate [cytoplasm]. 2-aminobutyrate transport, no gene assigned. NOTES: added after the Biolog update (PR #149); 2-aminobutanoate_N Source
- H2O + L-cysteinylglycine <=> L-cysteine + L-glycine in the cytoplasm. L-cysteinylglycine dipeptidase (EC 3.4.13.-), encoded by G0VHA3_NAUCC. NOTES: added after new annotation (PR #142)
- H+ [extracellular] + L-cysteine [extracellular] <=> H+ [cytoplasm] + L-cysteine [cytoplasm]. L-cystine transport, encoded by G0V721_NAUCC or G0V7K2_NAUCC or G0VJY7_NAUCC or G0V566_NAUCC or G0VAE4_NAUCC or NCAS0B08580 or G0V828_NAUCC.
- H+ + L-cysteine + L-glycine + O-acetyl-L-homoserine + ribose-5-phosphate => 4-methyl-5-(2-phosphonooxyethyl)thiazole + acetate + ammonium + CO2 + gamma-aminobutyrate + 3 H2O + pyruvate in the cytoplasm. thiazole phosphate synthesis (ribose 5-phosphate), no gene assigned.
- acetate [cytoplasm] <=> acetate [extracellular]. acetate transport, encoded by G0V7G9_NAUCC or G0VIH1_NAUCC.
- acetate [cytoplasm] <=> acetate [nucleus]. acetate transport, no gene assigned.
- H2O + N(alpha)-acetyl-L-methionine <=> acetate + L-methionine in the cytoplasm. N-Acyl-Aliphatic-L-Amino Acid Amidohydrolase (EC 3.5.1.14), no gene assigned. NOTES: added after the Biolog update (PR #149); bigg:RE2640C;N(alpha)-acetyl-L-methionine_S Source
- acetate + H+ + Hydroquinone => H2O + 4-hydroxyphenyl acetate in the cytoplasm. Carboxylic ester hydrolases (EC 3.1.1.-, 3.1.1.2), no gene assigned. NOTES: metabolites observed in metabolomics data (PR #156)
- acetate [cytoplasm] <=> acetate [endoplasmic reticulum]. acetate transport, no gene assigned. NOTES: added after Gapfilling (PR #185); MNXR95431
- H+ [extracellular] + L-methionine [extracellular] <=> H+ [cytoplasm] + L-methionine [cytoplasm]. L-methionine transport, encoded by G0V721_NAUCC or G0V7K2_NAUCC or G0VKQ9_NAUCC or G0VJY7_NAUCC or G0VDM2_NAUCC or G0V566_NAUCC or G0VAE4_NAUCC or NCAS0B08580 or G0V828_NAUCC.
- L-methionine [cytoplasm] <=> L-methionine [vacuole]. L-methionine transport, vacuoluar, no gene assigned. NOTES: added after the Biolog update (PR #149); L-methionine_N Source
- H2O + Met-Ala <=> L-methionine + L-alanine in the vacuole. Methionine aminopeptidase 2 (MAP 2) (MetAP 2) (EC 3.4.11.18) (Peptidase M), encoded by NCAS0A14600. NOTES: added after new annotation (PR #142)
- H2O + Ala-Gly <=> L-alanine + L-glycine in the vacuole. Vacuolar aminopeptidase 1 (EC 3.4.11.22) (Aminopeptidase yscI) (Leucine aminopeptidase IV) (LAPIV) (Lysosomal aminopeptidase III) (Polypeptidase) (Vacuolar aminopeptidase I), encoded by G0V6N6_NAUCC. NOTES: added after new annotation (PR #142)
- H2O + Ala-Leu <=> L-leucine + L-alanine in the vacuole. Vacuolar aminopeptidase 1 (EC 3.4.11.22) (Aminopeptidase yscI) (Leucine aminopeptidase IV) (LAPIV) (Lysosomal aminopeptidase III) (Polypeptidase) (Vacuolar aminopeptidase I), encoded by G0V6N6_NAUCC. NOTES: added after new annotation (PR #142)
- H+ [cytoplasm] + L-alanine [cytoplasm] <=> H+ [vacuole] + L-alanine [vacuole]. L-alanine transport in via proton symport, no gene assigned. NOTES: added after the Biolog update (PR #149); rhea:29443;L-alanine_N Source
- H+ [cytoplasm] + L-glycine [cytoplasm] <=> H+ [vacuole] + L-glycine [vacuole]. Glycine transport (vacuole), no gene assigned. NOTES: added after the Biolog update (PR #149); rhea:28899;L-glycine_N Source
- gamma-aminobutyrate [cytoplasm] <=> gamma-aminobutyrate [mitochondrion]. 4-aminobutyrate transport, no gene assigned.
- H+ + 2 pyruvate => CO2 + (2S)-2-acetolactate in the cytoplasm. pyruvate:pyruvate acetaldehydetransferase (decarboxylating); (S)-2-acetolactate pyruvate-lyase (carboxylating) (EC 2.2.1.6), no gene assigned. NOTES: metabolites observed in metabolomics data (PR #156)
- NADP(+) + (R)-2,3-dihydroxy-3-methylbutanoate <=> H+ + NADPH + (2S)-2-acetolactate in the cytoplasm. (R)-2,3-dihydroxy-3-methylbutanoate:NADP+ oxidoreductase (isomerizing) (EC 1.1.1.383, 1.1.1.86), no gene assigned. NOTES: metabolites observed in metabolomics data (PR #156)
- D-xylulose 5-phosphate + H+ + L-cysteine + L-glycine + O-acetyl-L-homoserine => 4-methyl-5-(2-phosphonooxyethyl)thiazole + acetate + ammonium + CO2 + gamma-aminobutyrate + 3 H2O + pyruvate in the cytoplasm. thiazole phosphate synthesis (xylulose 5-phosphate), no gene assigned.
- CoA + H+ + N-acetyl-L-cysteine <=> acetyl-CoA + L-cysteine in the cytoplasm. Amino-Acid N-Acetyltransferase, no gene assigned. NOTES: added after the Biolog update (PR #149); bigg:RE2223M;N-acetyl-L-cysteine_S Source
- 2-methylbutanol + acetyl-CoA => 2-methylbutyl acetate + CoA in the cytoplasm. alcohol acetyltransferase (2-methylbutanol) (EC 2.3.1.84), encoded by G0V702_NAUCC.
- 2-methylbutyl acetate [cytoplasm] => 2-methylbutyl acetate [extracellular]. 2-methylbutyl transport, no gene assigned.
- acetyl-CoA + ethanol => CoA + ethyl acetate in the cytoplasm. alcohol acetyltransferase (ethanol) (EC 2.3.1.84), encoded by G0V702_NAUCC.
- ethyl acetate + H2O => acetate + ethanol + H+ in the cytoplasm. ethyl acetate-hydrolyzing esterase (EC 3.1.-.-), encoded by G0VJ44_NAUCC.
- ethanol [cytoplasm] <=> ethanol [extracellular]. ethanol transport, no gene assigned.
- ethanol [cytoplasm] <=> ethanol [mitochondrion]. ethanol transport, mitochondrial, no gene assigned.
- ethyl acetate [cytoplasm] => ethyl acetate [extracellular]. acetic ester transport, no gene assigned.
- acetyl-CoA + isoamylol => CoA + isoamyl acetate in the cytoplasm. alcohol acetyltransferase (isoamyl alcohol) (EC 2.3.1.84), encoded by G0V702_NAUCC.
- H2O + isoamyl acetate => acetate + H+ + isoamylol in the cytoplasm. isoamyl acetate-hydrolyzing esterase (EC 3.1.-.-), encoded by G0VJ44_NAUCC.
- isoamylol [cytoplasm] <=> isoamylol [extracellular]. isoamyl alcohol transport, no gene assigned.
- isoamylol [cytoplasm] <=> isoamylol [mitochondrion]. isoamyl alcohol transport, no gene assigned.
- isoamyl acetate [cytoplasm] => isoamyl acetate [extracellular]. isoamyl acetate transport, no gene assigned.
- acetyl-CoA + isobutanol => CoA + isobutyl acetate in the cytoplasm. alcohol acetyltransferase (isobutyl alcohol) (EC 2.3.1.84), encoded by G0V702_NAUCC.
- H2O + isobutyl acetate => acetate + H+ + isobutanol in the cytoplasm. isobutyl acetate-hydrolyzing esterase (EC 3.1.-.-), encoded by G0VJ44_NAUCC.
- isobutanol [cytoplasm] <=> isobutanol [extracellular]. isobutyl alcohol transport, no gene assigned.
- isobutanol [cytoplasm] <=> isobutanol [mitochondrion]. isobutyl alcohol transport, no gene assigned.
- isobutyl acetate [cytoplasm] => isobutyl acetate [extracellular]. isobutyl acetate transport, no gene assigned.
- 2-phenylethanol + acetyl-CoA => CoA + phenethyl acetate in the cytoplasm. alcohol acetyltransferase (phenylethanol alcohol) (EC 2.3.1.84), encoded by G0V702_NAUCC.
- phenethyl acetate [cytoplasm] => phenethyl acetate [extracellular]. phenethyl acetate transport, no gene assigned.
- acetyl-CoA + L-serine => CoA + O-acetyl-L-serine in the cytoplasm. serine O-acetyltransferase, encoded by G0VK47_NAUCC and G0VHU3_NAUCC.
- O-acetyl-L-serine [cytoplasm] <=> O-acetyl-L-serine [mitochondrion]. O-acetyl-L-serine transport, no gene assigned. NOTES: added after Gapfilling (PR #185); MNXR95416
- acetyl-CoA [cytoplasm] <=> acetyl-CoA [nucleus]. acetyl-CoA transport, no gene assigned.
- acetyl-CoA + spermine => CoA + H+ + N(1)-acetylspermine in the cytoplasm. diamine transaminase, encoded by G0VAI3_NAUCC.
- acetyl-CoA + spermidine => CoA + H+ + N(1)-acetylspermidine in the cytoplasm. spermidine acetyltransferase, no gene assigned.
- acetyl-CoA + [protein]-L-lysine <=> CoA + H+ + [protein]-N(6)-acetyl-L-lysine in the cytoplasm. D-amino-acid N-acetyltransferase HPA3 (DNT) (EC 2.3.1.36) (EC 2.3.1.48) (Histone and other protein acetyltransferase 3), encoded by NCAS0A09820. NOTES: added after new annotation (PR #142)
- H+ [extracellular] + L-glycine [extracellular] <=> H+ [cytoplasm] + L-glycine [cytoplasm]. glycine transport, encoded by G0V721_NAUCC or G0V7K2_NAUCC or G0VFM9_NAUCC or G0VJY7_NAUCC or G0VE16_NAUCC or G0V566_NAUCC or G0VAE4_NAUCC or NCAS0B08580 or G0V828_NAUCC.
- L-glycine [cytoplasm] <=> L-glycine [mitochondrion]. glycine transport, encoded by G0V866_NAUCC or G0VJV2_NAUCC.
- H2O + R-S-Cysteinylglycine <=> L-glycine + S-Substituted L-cysteine in the cytoplasm. Cys-Gly metallodipeptidase DUG1 (EC 3.4.13.-) (Deficient in utilization of glutathione protein 1) (GSH degradosomal complex subunit DUG1), encoded by G0VHA3_NAUCC. NOTES: added after new annotation (PR #142)
- H2O + Glycyl-tRNA(Ala) <=> L-glycine + tRNA(Ala) in the cytoplasm. D-aminoacyl-tRNA deacylase (DTD) (EC 3.1.1.96) (D-tyrosyl-tRNA(Tyr) deacylase) (Gly-tRNA(Ala) deacylase) (EC 3.1.1.-), encoded by G0VEZ5_NAUCC. NOTES: added after new annotation (PR #142)
- L-glycine + NAD + Sulfur donor <=> 3 H2O + nicotinamide + ADP-5-ethyl-4-methylthiazole-2-carboxylate in the cytoplasm. Thiamine thiazole synthase (Thiazole biosynthetic enzyme), encoded by NCAS0D01760. NOTES: added after new annotation (PR #142)
- nicotinamide + S-adenosyl-L-methionine => 1-methylnicotinamide + S-adenosyl-L-homocysteine in the cytoplasm. nicotinamide N-methyltransferase (EC 2.1.1.-), encoded by G0VE90_NAUCC.
- S-adenosyl-L-homocysteine [cytoplasm] <=> S-adenosyl-L-homocysteine [mitochondrion]. S-adenosyl-L-homocysteine transport, no gene assigned.
- S-adenosyl-L-homocysteine [cytoplasm] <=> S-adenosyl-L-homocysteine [endoplasmic reticulum membrane]. S-adenosyl-L-homocysteine transport, cytoplasm-ER membrane, no gene assigned.
- S-adenosyl-L-methionine + [cytochrome c]-L-lysine <=> H+ + S-adenosyl-L-homocysteine + [cytochrome c]-N6-methyl-L-lysine in the cytoplasm. Cytochrome c lysine N-methyltransferase 1 (EC 2.1.1.59), encoded by G0VJ31_NAUCC. NOTES: added after new annotation (PR #142)
- S-adenosyl-L-methionine + Protein C-terminal S-farnesyl-L-cysteine <=> S-adenosyl-L-homocysteine + Protein C-terminal S-farnesyl-L-cysteine methyl ester in the cytoplasm. S-Adenosyl-L-methionine:protein-C-terminal-S-farnesyl-L-cysteine O-methyltransferase (EC 2.1.1.100), encoded by G0V8H0_NAUCC. NOTES: added after new annotation (PR #142)
- nicotinamide [cytoplasm] <=> nicotinamide [nucleus]. nicotinamide diffusion, no gene assigned.
- H2O + L-glycine + oxygen => ammonium + glyoxylate + hydrogen peroxide in the cytoplasm. glycine:oxygen oxidoreductase (deaminating);Aminoacetic acid:oxygen oxidoreductase (deaminating) (EC 1.4.3.19, 1.4.3.3), encoded by NCAS0J00530.
- glyoxylate [cytoplasm] <=> glyoxylate [extracellular]. glyoxylate transport, encoded by NCAS0C03600 or G0VIF1_NAUCC or NCAS0B06480.
- glyoxylate [cytoplasm] <=> glyoxylate [peroxisome]. glyoxylate transport, no gene assigned.
- NAD + glycolate <=> glyoxylate + H+ + NADH in the cytoplasm. Glycolate:NAD+ oxidoreductase (EC 1.1.1.26), encoded by G0V580_NAUCC. NOTES: added after new annotation (PR #142)
- 3-oxalomalate(3-) <=> glyoxylate + oxaloacetate in the cytoplasm. 3-oxalomalate glyoxylate-lyase (oxaloacetate-forming) (EC 4.1.3.13), no gene assigned. NOTES: added after the Biolog update (PR #149); rhea:22032;3-oxalomalate(3-)_C Source
- 2-hydroxyglutarate <=> glyoxylate + 3 H+ + propionyl-CoA in the cytoplasm. seed:rxn00681, no gene assigned. NOTES: metabolites observed in metabolomics data (PR #156)
- glyoxylate + H2O + propionyl-CoA => CoA + H+ + (2R,3S)-3-methylmalate in the cytoplasm. malate/beta-methylmalate synthase (EC 2.3.3.-), no gene assigned. NOTES: metabolites observed in metabolomics data (PR #156)
- NAD + (2R,3S)-3-methylmalate => 2-oxobutanoate + CO2 + NADH in the cytoplasm. (2R,3S)-3-methylmalate:NAD+ oxidoreductase (EC 1.1.1.-, 1.1.1.85), no gene assigned. NOTES: metabolites observed in metabolomics data (PR #156)
- 2-oxobutanoate [cytoplasm] <=> 2-oxobutanoate [mitochondrion]. 2-oxobutanoate transporter, no gene assigned.
- H2O + O-succinyl-L-homoserine <=> 2-oxobutanoate + ammonium + H+ + succinate in the cytoplasm. O-Succinyl-L-homoserine succinate-lyase (deaminating; 2-oxobutanoate-forming) (EC 2.5.1.48), encoded by G0V6U0_NAUCC. NOTES: added after new annotation (PR #142)
- FADH2 + fumarate <=> FAD + succinate in the cytoplasm. soluble fumarate reductase (EC 1.3.1.6), encoded by NCAS0G04200 or G0V8R3_NAUCC.
- FMNH2 + fumarate <=> FMN + succinate in the cytoplasm. fumarate reductase (FMN) (EC 1.3.1.6), encoded by NCAS0G04200 or G0V8R3_NAUCC.
- phosphate [mitochondrion] + succinate [cytoplasm] => phosphate [cytoplasm] + succinate [mitochondrion]. succinate transport, encoded by G0V622_NAUCC.
- FADH2 + fumarate <=> FAD + succinate in the mitochondrion. fumarate reductase (EC 1.3.1.6), encoded by NCAS0G04200 or G0V8R3_NAUCC.
- fumarate [mitochondrion] + succinate [cytoplasm] => fumarate [cytoplasm] + succinate [mitochondrion]. succinate-fumarate transport, encoded by G0VIP1_NAUCC.
- fumarate [extracellular] <=> fumarate [cytoplasm]. formate transport, no gene assigned.
- succinate [extracellular] <=> succinate [cytoplasm]. succinate transport, no gene assigned.
- hydrogen sulfide + O-succinyl-L-homoserine <=> L-homocysteine + succinate in the cytoplasm. O4-succinyl-L-homoserine:hydrogen sulfide S-(3-amino-3-carboxypropyl)transferase; O-succinyl-L-homoserine succinate-lyase (adding hydrogen sulfide) (EC 2.5.1.-, 2.5.1.48), encoded by G0V6U0_NAUCC. NOTES: added after the Biolog update (PR #149); rhea:27826;L-methionine_N Source
- ATP [cytoplasm] + H2O [cytoplasm] + propionyl-CoA [cytoplasm] => ADP [mitochondrion] + H+ [mitochondrion] + phosphate [mitochondrion] + propionyl-CoA [mitochondrion]. propionyl-CoA transport, no gene assigned. NOTES: added after Gapfilling (PR #185); MNXR106312
- H+ [cytoplasm] + oxaloacetate [cytoplasm] => H+ [mitochondrion] + oxaloacetate [mitochondrion]. oxaloacetate transport, encoded by G0V6A7_NAUCC.
- oxaloacetate [cytoplasm] <=> oxaloacetate [extracellular]. oxaloacetate transport, no gene assigned.
- H+ + oxaloacetate => CO2 + pyruvate in the cytoplasm. oxaloacetate carboxy-lyase (pyruvate-forming) (EC 4.1.3.17, 4.1.1.3), encoded by NCAS0I00710. NOTES: added after new annotation (PR #142)
- H+ [cytoplasm] + L-cysteinylglycine [cytoplasm] <=> H+ [mitochondrion] + L-cysteinylglycine [mitochondrion]. L-cysteinylglycine transport, no gene assigned. NOTES: added after Gapfilling (PR #185); MNXR97002
- H2O + N-(4-oxoglutarate)-L-cysteinylglycine <=> 2-oxoglutarate + L-cysteinylglycine in the mitochondrion. Deaminated glutathione amidase (dGSH amidase) (EC 3.5.1.-) (Nitrilase homolog 1), encoded by G0V7T2_NAUCC. NOTES: added after new annotation (PR #142)
- 4-hydroxybenzoyl-CoA + H2O => 4-hydroxybenzoate + CoA + H+ in the mitochondrion. 4-hydroxybenzoate formation, no gene assigned.
- 4-hydroxybenzoate [cytoplasm] <=> 4-hydroxybenzoate [mitochondrion]. 4-hydroxybenzoate transport, no gene assigned.
- 4-diphospho-1D-myo-inositol pentakisphosphate + H2O <=> 2 H+ + myo-inositol hexakisphosphate + phosphate in the cytoplasm. 4PP-IP5 depyrophosphorylation to IP6 (EC 2.7.4.21, 2.7.4.24, 3.6.1.52, 3.6.1.60), encoded by G0VKV7_NAUCC or G0VG94_NAUCC.
- 6-diphospho-1D-myo-inositol pentakisphosphate + H2O <=> 2 H+ + myo-inositol hexakisphosphate + phosphate in the cytoplasm. 6PP-IP5 depyrophosphorylation to IP6 (EC 2.7.4.21, 2.7.4.24, 3.6.1.52, 3.6.1.60), encoded by G0VKV7_NAUCC or G0VG94_NAUCC.
- myo-inositol hexakisphosphate [cytoplasm] <=> myo-inositol hexakisphosphate [nucleus]. inositol hexakisphosphate transport, no gene assigned.
- myo-inositol hexakisphosphate [extracellular] <=> myo-inositol hexakisphosphate [cytoplasm]. myo-inositol phosphate transport via diffusion (extracellular to periplasm), no gene assigned. NOTES: added after the Biolog update (PR #149); seed:rxn08925;myo-inositol hexakisphosphate_P Source
- 5-diphospho-1D-myo-inositol pentakisphosphate + H2O => 2 H+ + myo-inositol hexakisphosphate + phosphate in the cytoplasm. 5-diphosphoinositol-1,2,3,4,6-pentakisphosphate diphosphohydrolase (EC 3.6.1.52, 3.6.1.60), encoded by G0VG94_NAUCC.
- S-methyl-5-thio-alpha-D-ribose 1-phosphate <=> S-methyl-5-thio-D-ribulose 1-phosphate in the cytoplasm. 5-methylthioribose-1-phosphate isomerase, encoded by G0V8C0_NAUCC.
- S-methyl-5-thio-D-ribulose 1-phosphate => 5-(methylsulfanyl)-2,3-dioxopentyl phosphate + H2O in the cytoplasm. 5-methylthio-5-deoxy-D-ribulose 1-phosphate dehydratase, encoded by G0VDV9_NAUCC.
- 5-diphospho-1D-myo-inositol pentakisphosphate + 2 H+ + phosphate <=> 4,5-bis(diphospho)-1D-myo-inositol tetrakisphosphate + H2O in the cytoplasm. 5PP-IP5 pyrophosphorylation to 4,5-PP2-IP4 (EC 2.7.4.21, 2.7.4.24), encoded by G0VKV7_NAUCC.
- 5-diphospho-1D-myo-inositol pentakisphosphate + 2 H+ + phosphate <=> 5,6-bis(diphospho)-1D-myo-inositol tetrakisphosphate + H2O in the cytoplasm. 5PP-IP5 pyrophosphorylation to 5,6-PP2-IP4 (EC 2.7.4.21, 2.7.4.24), encoded by G0VKV7_NAUCC.
- 5,6-bis(diphospho)-1D-myo-inositol tetrakisphosphate + 3 H2O => 6 H+ + myo-inositol 1,3,4,5,6-pentakisphosphate + 3 phosphate in the cytoplasm. diphosphoinositol-1,3,4,6-tetrakisphosphate diphosphohydrolase (EC 3.6.1.52, 3.6.1.60), encoded by G0VG94_NAUCC.
- myo-inositol 1,3,4,5,6-pentakisphosphate [cytoplasm] <=> myo-inositol 1,3,4,5,6-pentakisphosphate [nucleus]. 1D-myo-inositol 1,3,4,5,6-pentakisphosphate diffusion, no gene assigned.
- CoA + H2O => adenosine 3',5'-bismonophosphate + 2 H+ + pantetheine 4'-phosphate in the mitochondrion. acyl carrier protein synthase (EC 2.7.8.7), encoded by G0VCE4_NAUCC.
- pantetheine 4'-phosphate [cytoplasm] <=> pantetheine 4'-phosphate [mitochondrion]. panthetheine 4'-phosphate transport, no gene assigned.
- ATP + H+ + pantetheine 4'-phosphate => 3'-dephospho-CoA + diphosphate in the mitochondrion. panthetheine-phosphate adenylyltransferase, no gene assigned.
- geranylgeranyl diphosphate + isopentenyl diphosphate => diphosphate + pentaprenyl diphosphate in the cytoplasm. geranylgeranyltranstransferase, no gene assigned.
- pentaprenyl diphosphate [cytoplasm] <=> pentaprenyl diphosphate [mitochondrion]. pentaprenyl diphosphate transport, no gene assigned.
- 2 glutathione + hydrogen peroxide <=> glutathione disulfide + 2 H2O in the mitochondrion. glutathione peroxidase, mitochondria, encoded by G0VCK4_NAUCC or NCAS0B02290.
- CoA + L-2-amino-3-oxobutanoate => acetyl-CoA + L-glycine in the cytoplasm. glycine C-acetyltransferase, no gene assigned.
- heme o + NADH + oxygen => H2O + heme a + NAD in the mitochondrion. heme O monooxygenase (EC 1.18.1.6), encoded by G0V9N5_NAUCC.
- heme a [mitochondrion] <=> heme a [cytoplasm]. heme a transport, no gene assigned.
- hydrogen peroxide + TRX1 => 2 H2O + TRX1 disulphide in the cytoplasm. hydrogen peroxide reductase (thioredoxin) (EC 1.11.1.15), encoded by G0VJB0_NAUCC and G0V745_NAUCC.
- TRX1 disulphide [cytoplasm] <=> TRX1 disulphide [peroxisome]. oxidized thioredoxin transport, no gene assigned.
- TRX1 disulphide [cytoplasm] <=> TRX1 disulphide [nucleus]. TRX1 disulphide transport, no gene assigned. NOTES: added after Gapfilling (PR #185); MNXR104921
- H2O + L-asparagine => ammonium + L-aspartate in the extracellular. L-asparaginase (EC 3.5.1.1), encoded by G0VH02_NAUCC.
- (S)-lactaldehyde + H2O + NAD => (S)-lactate + 2 H+ + NADH in the cytoplasm. lactaldehyde dehydrogenase, encoded by NCAS0D03480 or Naumovozyma_castellii@Seq_1452 or NCAS0A03090 or NCAS0C05270 or NCAS0G03820 or NCAS0D02420 or NCAS0H00790 or NCAS0A03400 or NCAS0D04850 or NCAS0A07210 or NCAS0C05980.
- H2O + leukotriene A4 <=> (5S,6S)-di-HETE in the cytoplasm. leukotriene A4 hydrolase (EC 3.3.2.6), encoded by G0VIH4_NAUCC.
- H2O + leukotriene A4 <=> (5S,6S)-di-HETE in the nucleus. leukotriene A4 hydrolase (EC 3.3.2.6), encoded by G0VIH4_NAUCC.
- H2O + leukotriene A4 <=> Delta(6)-trans,Delta(8)-cis-leukotriene B4 in the cytoplasm. leukotriene A4 hydrolase (EC 3.3.2.6), encoded by G0VIH4_NAUCC.
- H2O + leukotriene A4 <=> Delta(6)-trans,Delta(8)-cis-leukotriene B4 in the nucleus. leukotriene A4 hydrolase (EC 3.3.2.6), encoded by G0VIH4_NAUCC.
- H2O + leukotriene A4 <=> leukotriene B4 in the cytoplasm. leukotriene A4 hydrolase (EC 3.3.2.6), encoded by G0VIH4_NAUCC.
- H2O + leukotriene A4 <=> leukotriene B4 in the nucleus. leukotriene A4 hydrolase (EC 3.3.2.6), encoded by G0VIH4_NAUCC.
- H+ [cytoplasm] + NADH [cytoplasm] + ubiquinone-6 [mitochondrion] => NAD [cytoplasm] + ubiquinol-6 [mitochondrion]. NADH dehydrogenase, cytosolic/mitochondrial (EC 1.6.5.9), encoded by G0VDQ7_NAUCC or NCAS0A03930.
- H+ + NADH + ubiquinone-6 => NAD + ubiquinol-6 in the mitochondrion. NADH:ubiquinone oxidoreductase (EC 1.6.5.9), encoded by G0VAY5_NAUCC.
- H2O + UDP => H+ + phosphate + UMP in the Golgi. nucleoside diphosphatase (EC 3.6.1.42), encoded by G0VHJ7_NAUCC.
- UMP [cytoplasm] <=> UMP [Golgi]. UMP transport, no gene assigned. NOTES: added after Gapfilling (PR #185); MNXR105127
- GDP + H2O => GMP + H+ + phosphate in the Golgi. nucleoside-diphosphatase (GDP), Golgi (EC 3.6.1.42), encoded by G0VHJ7_NAUCC.
- GDP-alpha-D-mannose [cytoplasm] + GMP [Golgi] => GDP-alpha-D-mannose [Golgi] + GMP [cytoplasm]. GDP-mannose antiport, encoded by G0VF47_NAUCC.
- GDP-alpha-D-mannose + inositol-P-ceramide A (C24) => GDP + mannosylinositol phosphorylceramide A (C24) in the Golgi. MIPC synthase (EC 2.-.-.-, 2.4.-.-), encoded by G0VFG5_NAUCC and G0VBJ1_NAUCC.
- mannosylinositol phosphorylceramide A (C24) [Golgi] + 1-phosphatidyl-1D-myo-inositol (1-16:0, 2-16:1) [Golgi membrane] => inositol phosphomannosylinositol phosphoceramide A (C24) [Golgi] + diglyceride (1-16:0, 2-16:1) [Golgi membrane]. inositolphosphotransferase (PI (1-16:0, 2-16:1) MIPC-A (C24)) (EC 2.-.-.-), encoded by G0VAI2_NAUCC.
- inositol phosphomannosylinositol phosphoceramide A (C24) [Golgi] => 1.29853 inositol phosphomannosylinositol phosphoceramide backbone [Golgi] + 0.284483 C18:0 chain [cytoplasm] + 0.368644 C24:0 chain [cytoplasm]. inositol phosphomannosylinositol phosphoceramide A (C24) [Golgi] SLIME rxn, no gene assigned. NOTES: pseudo-reaction part of the SLIMEr formalism (PR #112); units in mg/gDWh
- inositol phosphomannosylinositol phosphoceramide backbone [Golgi] => inositol phosphomannosylinositol phosphoceramide backbone [cytoplasm]. inositol phosphomannosylinositol phosphoceramide transport, no gene assigned. NOTES: pseudo-reaction part of the SLIMEr formalism (PR #112); units in mg/gDWh
- 0.00808584 C16:0 chain + 0.0237302 C16:1 chain + 0.00226632 C18:0 chain + 0.00870664 C18:1 chain => lipid chain in the cytoplasm. lipid chain pseudoreaction, no gene assigned. NOTES: pseudo-reaction part of the SLIMEr formalism (PR #112); units in mg/gDWh
- lipid backbone + lipid chain => lipid in the cytoplasm. lipid pseudoreaction - merge, no gene assigned. NOTES: pseudo-reaction part of the SLIMEr formalism (PR #112); units in mg/gDWh
- inositol phosphomannosylinositol phosphoceramide A (C24) [Golgi] <=> inositol phosphomannosylinositol phosphoceramide A (C24) [endoplasmic reticulum]. M(IP)2C transport, no gene assigned.
- diglyceride (1-16:0, 2-16:1) [endoplasmic reticulum membrane] <=> diglyceride (1-16:0, 2-16:1) [Golgi membrane]. diglyceride (1-16:0, 2-16:1) transport, ER membrane-Golgi membrane, no gene assigned.
- mannosylinositol phosphorylceramide A (C24) [Golgi] + 1-phosphatidyl-1D-myo-inositol (1-16:1, 2-16:1) [Golgi membrane] => inositol phosphomannosylinositol phosphoceramide A (C24) [Golgi] + diglyceride (1-16:1, 2-16:1) [Golgi membrane]. inositolphosphotransferase (PI (1-16:1, 2-16:1) MIPC-A (C24)) (EC 2.-.-.-), encoded by G0VAI2_NAUCC.
- diglyceride (1-16:1, 2-16:1) [endoplasmic reticulum membrane] <=> diglyceride (1-16:1, 2-16:1) [Golgi membrane]. diglyceride (1-16:1, 2-16:1) transport, ER membrane-Golgi membrane, no gene assigned.
- mannosylinositol phosphorylceramide A (C24) [Golgi] + 1-phosphatidyl-1D-myo-inositol (1-18:0, 2-16:1) [Golgi membrane] => inositol phosphomannosylinositol phosphoceramide A (C24) [Golgi] + diglyceride (1-18:0, 2-16:1) [Golgi membrane]. inositolphosphotransferase (PI (1-18:0, 2-16:1) MIPC-A (C24)) (EC 2.-.-.-), encoded by G0VAI2_NAUCC.
- diglyceride (1-18:0, 2-16:1) [endoplasmic reticulum membrane] <=> diglyceride (1-18:0, 2-16:1) [Golgi membrane]. diglyceride (1-18:0, 2-16:1) transport, ER membrane-Golgi membrane, no gene assigned.
- mannosylinositol phosphorylceramide A (C24) [Golgi] + 1-phosphatidyl-1D-myo-inositol (1-18:1, 2-16:1) [Golgi membrane] => inositol phosphomannosylinositol phosphoceramide A (C24) [Golgi] + diglyceride (1-18:1, 2-16:1) [Golgi membrane]. inositolphosphotransferase (PI (1-18:1, 2-16:1) MIPC-A (C24)) (EC 2.-.-.-), encoded by G0VAI2_NAUCC.
- diglyceride (1-18:1, 2-16:1) [endoplasmic reticulum membrane] <=> diglyceride (1-18:1, 2-16:1) [Golgi membrane]. diglyceride (1-18:1, 2-16:1) transport, ER membrane-Golgi membrane, no gene assigned.
- mannosylinositol phosphorylceramide A (C24) [Golgi] + 1-phosphatidyl-1D-myo-inositol (1-16:0, 2-18:1) [Golgi membrane] => inositol phosphomannosylinositol phosphoceramide A (C24) [Golgi] + diglyceride (1-16:0, 2-18:1) [Golgi membrane]. inositolphosphotransferase (PI (1-16:0, 2-18:1) MIPC-A (C24)) (EC 2.-.-.-), encoded by G0VAI2_NAUCC.
- diglyceride (1-16:0, 2-18:1) [endoplasmic reticulum membrane] <=> diglyceride (1-16:0, 2-18:1) [Golgi membrane]. diglyceride (1-16:0, 2-18:1) transport, ER membrane-Golgi membrane, no gene assigned.
- mannosylinositol phosphorylceramide A (C24) [Golgi] + 1-phosphatidyl-1D-myo-inositol (1-16:1, 2-18:1) [Golgi membrane] => inositol phosphomannosylinositol phosphoceramide A (C24) [Golgi] + diglyceride (1-16:1, 2-18:1) [Golgi membrane]. inositolphosphotransferase (PI (1-16:1, 2-18:1) MIPC-A (C24)) (EC 2.-.-.-), encoded by G0VAI2_NAUCC.
- diglyceride (1-16:1, 2-18:1) [endoplasmic reticulum membrane] <=> diglyceride (1-16:1, 2-18:1) [Golgi membrane]. diglyceride (1-16:1, 2-18:1) transport, ER membrane-Golgi membrane, no gene assigned.
- mannosylinositol phosphorylceramide A (C24) [Golgi] + 1-phosphatidyl-1D-myo-inositol (1-18:0, 2-18:1) [Golgi membrane] => inositol phosphomannosylinositol phosphoceramide A (C24) [Golgi] + diglyceride (1-18:0, 2-18:1) [Golgi membrane]. inositolphosphotransferase (PI (1-18:0, 2-18:1) MIPC-A (C24)) (EC 2.-.-.-), encoded by G0VAI2_NAUCC.
- diglyceride (1-18:0, 2-18:1) [endoplasmic reticulum membrane] <=> diglyceride (1-18:0, 2-18:1) [Golgi membrane]. diglyceride (1-18:0, 2-18:1) transport, ER membrane-Golgi membrane, no gene assigned.
- mannosylinositol phosphorylceramide A (C24) [Golgi] + 1-phosphatidyl-1D-myo-inositol (1-18:1, 2-18:1) [Golgi membrane] => inositol phosphomannosylinositol phosphoceramide A (C24) [Golgi] + diglyceride (1-18:1, 2-18:1) [Golgi membrane]. inositolphosphotransferase (PI (1-18:1, 2-18:1) MIPC-A (C24)) (EC 2.-.-.-), encoded by G0VAI2_NAUCC.
- diglyceride (1-18:1, 2-18:1) [endoplasmic reticulum membrane] <=> diglyceride (1-18:1, 2-18:1) [Golgi membrane]. diglyceride (1-18:1, 2-18:1) transport, ER membrane-Golgi membrane, no gene assigned.
- mannosylinositol phosphorylceramide A (C24) [Golgi] => 1.05641 mannosylinositol phosphorylceramide backbone [Golgi] + 0.284483 C18:0 chain [cytoplasm] + 0.368644 C24:0 chain [cytoplasm]. mannosylinositol phosphorylceramide A (C24) [Golgi] SLIME rxn, no gene assigned. NOTES: pseudo-reaction part of the SLIMEr formalism (PR #112); units in mg/gDWh
- mannosylinositol phosphorylceramide backbone [Golgi] => mannosylinositol phosphorylceramide backbone [cytoplasm]. mannosylinositol phosphorylceramide transport, no gene assigned. NOTES: pseudo-reaction part of the SLIMEr formalism (PR #112); units in mg/gDWh
- mannosylinositol phosphorylceramide A (C24) [Golgi] <=> mannosylinositol phosphorylceramide A (C24) [endoplasmic reticulum]. MIPC transport, no gene assigned.
- GDP-alpha-D-mannose + inositol-P-ceramide A (C26) => GDP + mannosylinositol phosphorylceramide A (C26) in the Golgi. MIPC synthase (EC 2.-.-.-, 2.4.-.-), encoded by G0VFG5_NAUCC and G0VBJ1_NAUCC.
- mannosylinositol phosphorylceramide A (C26) [Golgi] + 1-phosphatidyl-1D-myo-inositol (1-16:0, 2-16:1) [Golgi membrane] => inositol phosphomannosylinositol phosphoceramide A (C26) [Golgi] + diglyceride (1-16:0, 2-16:1) [Golgi membrane]. inositolphosphotransferase (PI (1-16:0, 2-16:1) MIPC-A (C26)) (EC 2.-.-.-), encoded by G0VAI2_NAUCC.
- inositol phosphomannosylinositol phosphoceramide A (C26) [Golgi] => 1.32658 inositol phosphomannosylinositol phosphoceramide backbone [Golgi] + 0.284483 C18:0 chain [cytoplasm] + 0.396698 C26:0 chain [cytoplasm]. inositol phosphomannosylinositol phosphoceramide A (C26) [Golgi] SLIME rxn, no gene assigned. NOTES: pseudo-reaction part of the SLIMEr formalism (PR #112); units in mg/gDWh
- inositol phosphomannosylinositol phosphoceramide A (C26) [Golgi] <=> inositol phosphomannosylinositol phosphoceramide A (C26) [endoplasmic reticulum]. M(IP)2C transport, no gene assigned.
- mannosylinositol phosphorylceramide A (C26) [Golgi] + 1-phosphatidyl-1D-myo-inositol (1-16:1, 2-16:1) [Golgi membrane] => inositol phosphomannosylinositol phosphoceramide A (C26) [Golgi] + diglyceride (1-16:1, 2-16:1) [Golgi membrane]. inositolphosphotransferase (PI (1-16:1, 2-16:1) MIPC-A (C26)) (EC 2.-.-.-), encoded by G0VAI2_NAUCC.
- mannosylinositol phosphorylceramide A (C26) [Golgi] + 1-phosphatidyl-1D-myo-inositol (1-18:0, 2-16:1) [Golgi membrane] => inositol phosphomannosylinositol phosphoceramide A (C26) [Golgi] + diglyceride (1-18:0, 2-16:1) [Golgi membrane]. inositolphosphotransferase (PI (1-18:0, 2-16:1) MIPC-A (C26)) (EC 2.-.-.-), encoded by G0VAI2_NAUCC.
- mannosylinositol phosphorylceramide A (C26) [Golgi] + 1-phosphatidyl-1D-myo-inositol (1-18:1, 2-16:1) [Golgi membrane] => inositol phosphomannosylinositol phosphoceramide A (C26) [Golgi] + diglyceride (1-18:1, 2-16:1) [Golgi membrane]. inositolphosphotransferase (PI (1-18:1, 2-16:1) MIPC-A (C26)) (EC 2.-.-.-), encoded by G0VAI2_NAUCC.
- mannosylinositol phosphorylceramide A (C26) [Golgi] + 1-phosphatidyl-1D-myo-inositol (1-16:0, 2-18:1) [Golgi membrane] => inositol phosphomannosylinositol phosphoceramide A (C26) [Golgi] + diglyceride (1-16:0, 2-18:1) [Golgi membrane]. inositolphosphotransferase (PI (1-16:0, 2-18:1) MIPC-A (C26)) (EC 2.-.-.-), encoded by G0VAI2_NAUCC.